Amine and polyamine biosynthesis

Organism: Phoenix dactylifera
Source: Plant Reactome R-PDA-5096066; GO: amine biosynthetic process (GO:0009309)

Inferred computationally, by protein orthology, from the curated rice pathway; names of forms and residue numbers follow that pathway's proteins.

Parent pathway: Metabolism and regulation
Sub-pathways:
- Putrescine biosynthesis I
- Putrescine biosynthesis II
- Putrescine biosynthesis III
- Spermine biosynthesis
- Spermidine biosynthesis
- Allantoin degradation

Members (sub-pathways included) (19): PDK_30s1011411g005, PDK_30s1027141g001, PDK_30s1033261g004, PDK_30s1059481g013, PDK_30s1062151g001, PDK_30s1116341g012, PDK_30s1202971g002, PDK_30s65509358g002, PDK_30s700961g009, PDK_30s703111g003, PDK_30s723361g003, PDK_30s750781g003, PDK_30s765181g003, PDK_30s768641g001, PDK_30s783041g010, PDK_30s793091g001, PDK_30s871421g007, PDK_30s903851g003, PDK_30s934811g003